Heme A biosynthesis in Bradyrhizobium shewense

Class: Porphyrin-containing compound metabolism. Proteins placed by automatic annotation (unreviewed entries).

Sub-pathway: heme A from heme O
Step 1 of 1: heme a synthase (EC 1.17.99.9). Genes: ctaA (GA0061098_102071, A0A1C3XNR5)
  Fe(II)-heme o + 2 A + H2O = Fe(II)-heme a + 2 AH2 [RHEA:63388]
